Pathway: Mismatch repair - Billgrantia tianxiuensis
KEGG pathway htx03430
Organism: Billgrantia tianxiuensis (Prokaryotes > Bacteria > other Gammaproteobacteria > Billgrantia)
Genes are placed on KEGG's reference pathway by orthology. The organism may not use every step.
Only part of this genome's gene assignments is listed here.
Class: Genetic Information Processing > Replication and repair

Genes:
EKK97_02695: exodeoxyribonuclease I [K01141; EC 3.1.11.1]
ligA (EKK97_03550): NAD-dependent DNA ligase LigA [K01972; EC 6.5.1.2]
EKK97_03075: DNA polymerase III subunit alpha [K02337; EC 2.7.7.7]
EKK97_00010: DNA polymerase III subunit beta [K02338; EC 2.7.7.7]
EKK97_14370: DNA polymerase III subunit delta [K02340; EC 2.7.7.7]
EKK97_08705: DNA polymerase III subunit delta' [K02341; EC 2.7.7.7]
EKK97_05325: 3'-5' exonuclease [K02342; EC 2.7.7.7]
EKK97_11700: DNA polymerase III subunit epsilon [K02342; EC 2.7.7.7]
EKK97_08330: DNA polymerase III subunit gamma/tau [K02343; EC 2.7.7.7]
ssb (EKK97_20430): single-strand DNA-binding protein [K03111]
mutL (EKK97_16475): DNA mismatch repair protein MutL [K03572]
EKK97_03625: exodeoxyribonuclease VII large subunit [K03601; EC 3.1.11.6]
EKK97_00615: exodeoxyribonuclease VII small subunit [K03602; EC 3.1.11.6]
EKK97_05955: ATP-dependent helicase [K03657; EC 5.6.2.4]
EKK97_08725: ATP-dependent helicase [K03657; EC 5.6.2.4]
EKK97_23160: DNA helicase II [K03657; EC 5.6.2.4]
EKK97_03665: Dam family site-specific DNA-(adenine-N6)-methyltransferase [K06223; EC 2.1.1.72]
